Pathway: Valine, leucine and isoleucine degradation - Kingella kingae
KEGG pathway kki00280
Organism: Kingella kingae (Prokaryotes > Bacteria > Betaproteobacteria > Kingella)
Projected from a reference pathway through KEGG orthologs, so not all of it need apply to this organism.
Only part of this genome's gene assignments is listed here.
Class: Metabolism > Amino acid metabolism

[Reactions]
L-Leucine <=> 4-Methyl-2-oxopentanoate. L-Leucine + 2-Oxoglutarate <=> 4-Methyl-2-oxopentanoate + L-Glutamate (R01090, EC 2.6.1.42). Catalysed by branched-chain amino acid aminotransferase: ilvE (KKKWG1_0685).
Enzyme N6-(dihydrolipoyl)lysine => Enzyme N6-(lipoyl)lysine. Enzyme N6-(dihydrolipoyl)lysine + NAD+ <=> Enzyme N6-(lipoyl)lysine + NADH + H+ (R07618, EC 1.8.1.4). Catalysed by dihydrolipoyl dehydrogenase: KKKWG1_0003, odhL (KKKWG1_0528), lpd (KKKWG1_1408), KKKWG1_2242.
(S)-Methylmalonyl-CoA <=> (R)-Methylmalonyl-CoA. (R)-Methylmalonyl-CoA <=> (S)-Methylmalonyl-CoA (R02765, EC 5.1.99.1). Catalysed by methylmalonyl-CoA/ethylmalonyl-CoA epimerase: KKKWG1_0668.
L-Valine <=> 3-Methyl-2-oxobutanoic acid. L-Valine + 2-Oxoglutarate <=> 3-Methyl-2-oxobutanoic acid + L-Glutamate (R01214, EC 2.6.1.42). Catalysed by branched-chain amino acid aminotransferase: ilvE.
L-Isoleucine <=> (S)-3-Methyl-2-oxopentanoic acid. L-Isoleucine + 2-Oxoglutarate <=> (S)-3-Methyl-2-oxopentanoic acid + L-Glutamate (R02199, EC 2.6.1.42). Catalysed by branched-chain amino acid aminotransferase: ilvE.
